superpathway of fatty acid biosynthesis II (plant)

Organism: Theobroma cacao
Source: CocoaCyc enzyme list, placed on PMN pathways by enzyme name (computationally predicted pathway/genome database)

Reactions in order:
[fatty acid biosynthesis initiation I]
1. acetyl-CoA + a [carboxyl-carrier protein dimer]-N6-carboxybiotinyl-L-lysine => malonyl-CoA + a [biotin carboxyl-carrier-protein dimer]-N6-biotinyl-L-lysine (EC 2.1.3.15; RXN0-5055)
   no enzyme is linked to this step in the database
2. malonyl-CoA + a soluble [acyl-carrier protein] => coenzyme A + a malonyl-[acp] (EC 2.3.1.39; MALONYL-COA-ACP-TRANSACYL-RXN)
   enzyme: [acyl-carrier-protein] S-malonyltransferase, encoded by Thecc.09G357100
3. acetyl-CoA + a malonyl-[acp] + H+ => an acetoacetyl-[acp] + coenzyme A + CO2 (EC 2.3.1.180; 2.3.1.180-RXN)
   enzyme: beta-ketoacyl-ACP synthase, encoded by Thecc.03G256500
[palmitate biosynthesis II (bacteria and plants)]
4. an acetoacetyl-[acp] + NADPH + H+ => a (3R)-3-hydroxybutanoyl-[acp] + NADP+ (EC 1.1.1.100; RXN-9514)
   no enzyme is linked to this step in the database
5. a (3R)-3-hydroxybutanoyl-[acp] => H2O + a (2E)-but-2-enoyl-[acp] (EC 4.2.1.59; 4.2.1.58-RXN)
   no enzyme is linked to this step in the database
6. a (2E)-but-2-enoyl-[acp] + NADH + H+ => a butanoyl-[acp] + NAD+ (EC 1.3.1.9; RXN-9657)
   no enzyme is linked to this step in the database
7. a butanoyl-[acp] + a malonyl-[acp] + H+ => a 3-oxohexanoyl-[acp] + CO2 + a soluble [acyl-carrier protein] (EC 2.3.1.179, 2.3.1.41; RXN-9516)
   no enzyme is linked to this step in the database
8. a 3-oxohexanoyl-[acp] + NADPH + H+ => a (3R)-3-hydroxyhexanoyl-[acp] + NADP+ (EC 1.1.1.100; RXN-9518)
   no enzyme is linked to this step in the database
9. a (3R)-3-hydroxyhexanoyl-[acp] => a (2E)-hex-2-enoyl-[acp] + H2O (EC 4.2.1.59; RXN-9520)
   no enzyme is linked to this step in the database
10. a (2E)-hex-2-enoyl-[acp] + NADH + H+ => a hexanoyl-[acp] + NAD+ (EC 1.3.1.9; RXN-9658)
   no enzyme is linked to this step in the database
11. a hexanoyl-[acp] + a malonyl-[acp] + H+ => a 3-oxooctanoyl-[acp] + CO2 + a soluble [acyl-carrier protein] (EC 2.3.1.179, 2.3.1.41; RXN-9523)
   no enzyme is linked to this step in the database
12. a 3-oxooctanoyl-[acp] + NADPH + H+ => a (3R)-3-hydroxyoctanoyl-[acp] + NADP+ (EC 1.1.1.100; RXN-9524)
   no enzyme is linked to this step in the database
13. a (3R)-3-hydroxyoctanoyl-[acp] => a (2E)-oct-2-enoyl-[acp] + H2O (EC 4.2.1.59; 4.2.1.59-RXN)
   no enzyme is linked to this step in the database
14. a (2E)-oct-2-enoyl-[acp] + NADH + H+ => an octanoyl-[acp] + NAD+ (EC 1.3.1.9; RXN-9659)
   no enzyme is linked to this step in the database
15. an octanoyl-[acp] + a malonyl-[acp] + H+ => a 3-oxodecanoyl-[acp] + CO2 + a soluble [acyl-carrier protein] (EC 2.3.1.179, 2.3.1.41; RXN-9527)
   no enzyme is linked to this step in the database
16. a 3-oxodecanoyl-[acp] + NADPH + H+ => a (3R)-3-hydroxydecanoyl-[acp] + NADP+ (EC 1.1.1.100; RXN-9528)
   no enzyme is linked to this step in the database
17. a (3R)-3-hydroxydecanoyl-[acp] => a (2E)-dec-2-enoyl-[acp] + H2O (EC 4.2.1.59; RXN-9655)
   no enzyme is linked to this step in the database
18. a (2E)-dec-2-enoyl-[acp] + NADH + H+ => a decanoyl-[acp] + NAD+ (EC 1.3.1.9; RXN-9660)
   no enzyme is linked to this step in the database
19. a decanoyl-[acp] + a malonyl-[acp] + H+ => a 3-oxododecanoyl-[acp] + CO2 + a soluble [acyl-carrier protein] (EC 2.3.1.179, 2.3.1.41; RXN-9531)
   no enzyme is linked to this step in the database
20. a 3-oxododecanoyl-[acp] + NADPH + H+ => a (3R)-3-hydroxydodecanoyl-[acp] + NADP+ (EC 1.1.1.100; RXN-9532)
   no enzyme is linked to this step in the database
21. a (3R)-3-hydroxydodecanoyl-[acp] => a (2E)-dodec-2-enoyl-[acp] + H2O (EC 4.2.1.59; RXN-9533)
   no enzyme is linked to this step in the database
22. a (2E)-dodec-2-enoyl-[acp] + NADH + H+ => a dodecanoyl-[acp] + NAD+ (EC 1.3.1.9; RXN-9661)
   no enzyme is linked to this step in the database
23. a dodecanoyl-[acp] + a malonyl-[acp] + H+ => a 3-oxotetradecanoyl-[acp] + CO2 + a soluble [acyl-carrier protein] (EC 2.3.1.41, 2.3.1.179; RXN-9535)
   no enzyme is linked to this step in the database
24. a 3-oxotetradecanoyl-[acp] + NADPH + H+ => a (3R)-3-hydroxytetradecanoyl-[acp] + NADP+ (EC 1.1.1.100; RXN-9536)
   no enzyme is linked to this step in the database
25. a (3R)-3-hydroxytetradecanoyl-[acp] => a (2E)-tetradec-2-enoyl-[acp] + H2O (EC 4.2.1.59; RXN-9537)
   no enzyme is linked to this step in the database
26. a (2E)-tetradec-2-enoyl-[acp] + NADH + H+ => a myristoyl-[acp] + NAD+ (EC 1.3.1.9; RXN-9662)
   no enzyme is linked to this step in the database
27. a myristoyl-[acp] + a malonyl-[acp] + H+ => a 3-oxohexadecanoyl-[acp] + CO2 + a soluble [acyl-carrier protein] (EC 2.3.1.179, 2.3.1.41; RXN-9539)
   no enzyme is linked to this step in the database
28. a 3-oxohexadecanoyl-[acp] + NADPH + H+ => a (3R)-3-hydroxyhexadecanoyl-[acp] + NADP+ (EC 1.1.1.100; RXN-9540)
   no enzyme is linked to this step in the database
29. a (3R)-3-hydroxyhexadecanoyl-[acp] => H2O + a (2E)-hexadec-2-enoyl-[acp] (EC 4.2.1.59; 4.2.1.61-RXN)
   no enzyme is linked to this step in the database
30. a (2E)-hexadec-2-enoyl-[acp] + NADH + H+ => a palmitoyl-[acp] + NAD+ (EC 1.3.1.9; RXN-9663)
   no enzyme is linked to this step in the database
31. a palmitoyl-[acp] + H2O => palmitate + a soluble [acyl-carrier protein] + H+ (EC 3.1.2.14; RXN-9549)
   no enzyme is linked to this step in the database
32. palmitate + coenzyme A + ATP => palmitoyl-CoA + diphosphate + AMP (EC 6.2.1.3; RXN-9623)
   enzyme: palmitate-CoA ligase, encoded by Thecc.01G318300, Thecc.02G029700, Thecc.03G297300, Thecc.05G302800, Thecc.01G198400, Thecc.04G227800, Thecc.08G124800
33. a dodecanoyl-[acp] + H2O => a soluble [acyl-carrier protein] + laurate + H+ (EC 3.1.2.21; 3.1.2.21-RXN)
   no enzyme is linked to this step in the database
   follows step 22
34. laurate + coenzyme A + ATP => lauroyl-CoA + diphosphate + AMP (EC 6.2.1.2, 6.2.1.3; RXN-16393)
   no enzyme is linked to this step in the database
[stearate biosynthesis II (bacteria and plants)]
35. a palmitoyl-[acp] + malonyl-CoA + H+ => a 3-oxooctadecanoyl-[acp] + CO2 + coenzyme A (EC 2.3.1.41; RXN-9632)
36. a 3-oxooctadecanoyl-[acp] + NADPH + H+ => a (3R)-3-hydroxyoctadecanoyl-[acp] + NADP+ (EC 1.1.1.100; RXN-9633)
37. a (3R)-3-hydroxyoctadecanoyl-[acp] => a (2E)-octadec-2-enoyl-[acp] + H2O (EC 4.2.1.59; RXN-9634)
38. a (2E)-octadec-2-enoyl-[acp] + NADH + H+ => a stearoyl-[acp] + NAD+ (EC 1.3.1.9; RXN-9635)
39. a stearoyl-[acp] + H2O => stearate + a soluble [acyl-carrier protein] + H+ (EC 3.1.2.14; RXN-9548)
40. stearate + coenzyme A + ATP => stearoyl-CoA + AMP + diphosphate (EC 6.2.1.3; RXN-16380)
[oleate biosynthesis I (plants)]
41. a stearoyl-[acp] + 2 reduced ferredoxin [iron-sulfur] cluster + dioxygen + 2 H+ => an oleoyl-[acp] + 2 oxidized ferredoxin [iron-sulfur] cluster + 2 H2O (EC 1.14.19.2; RXN-7903)
   enzyme: stearoyl-[acyl-carrier-protein] 9-desaturase, encoded by Thecc.08G144500, Thecc.05G112800, Thecc.04G164700, Thecc.04G164900, Thecc.04G051600, Thecc.04G164600, Thecc.09G241200, Thecc.04G164800
42. an oleoyl-[acp] + H2O => a soluble [acyl-carrier protein] + oleate + H+ (EC 3.1.2.14; 3.1.2.14-RXN)
   enzyme: Oleoyl-[acyl-carrier-protein] hydrolase, encoded by Thecc.02G215100, Thecc.06G082300, Thecc.01G220800, Thecc.03G045400, Thecc.03G132700, Thecc.09G116200
43. oleate + coenzyme A + ATP => oleoyl-CoA + AMP + diphosphate (EC 6.2.1.3; RXN-9644)
   enzyme: acyl-CoA synthetase, encoded by Thecc.01G318300, Thecc.02G029700, Thecc.03G297300, Thecc.05G302800, Thecc.01G198400, Thecc.04G227800, Thecc.08G124800

Genes (23): Thecc.09G357100, Thecc.03G256500, Thecc.01G318300, Thecc.02G029700, Thecc.03G297300, Thecc.05G302800, Thecc.01G198400, Thecc.04G227800, Thecc.08G124800, Thecc.08G144500, Thecc.05G112800, Thecc.04G164700, Thecc.04G164900, Thecc.04G051600, Thecc.04G164600, Thecc.09G241200, Thecc.04G164800, Thecc.02G215100, Thecc.06G082300, Thecc.01G220800, Thecc.03G045400, Thecc.03G132700, Thecc.09G116200

Identifier: PWY-5156
Pathway class: Fatty Acid Biosynthesis
Sub-pathways: palmitate biosynthesis II (bacteria and plants); oleate biosynthesis I (plants); fatty acid biosynthesis initiation I
Evidence in the reference record: computational

Summary (from the reference record of this pathway):
Fatty acid biosynthesis in plants mainly occurs in plastids, although mitochondria are also capable to synthesize fatty acids[PMID 14660674]. The active sites for fatty acid biosynthesis are photosynthetic leaf mesophyll cells, seeds, and oil-accumulating fruits. In plants, the initial condensation of an acetyl group and a malonyl group to give rise to acetoacetyl-ACP is carried out by the condensing enzyme isoform KAS III. The enzyme specifically uses the substrates acetyl-CoA and malonyl-ACP. There is no evidence for the existence, or physiological significance if exists, of a bacterial version of the initial condensation reaction, which utilizes acetyl-ACP and malonyl-ACP[PMID 12624762]. Acetoacetyl-ACP (a beta-ketoacyl-ACP) then enters the elongation cycle, composed of four reactions. One cycle extends the chain length of an acyl-ACP by two carbon units using malonyl-ACP as the carbon donor. The condensing enzyme isoforms KASI and KASII are responsible for elongation steps from C4 to C16, and from C16 to C18, respectively. Unlike their bacterial counterparts, plants KAS I and KAS II do not accept unsaturated acyl-ACP substrates. In most plants, the primary products of the fatty acid elongation cycle are 16:0-ACP and 18:0-ACP. The first double bond is then introduced to 18:0-ACP by delta9 18:0-ACP desaturase, which is ubiquitous to all plants. Additional double bonds are inserted to oleate and palmitate after they are incorporated into lipids (glycolipid desaturation, phospholipid desaturation). Plants also contain very long-chain fatty acids (chain length larger than 18). The additional chain elongation occurs via the very long chain fatty acid biosynthesis pathway (very long chain fatty acid biosynthesis I) located in the ER. Free fatty acids are released from acyl-ACPs and are exported out of plastids.
